53378.3 (emmamglass/ProbioticsAndWomensHealth): genome-scale metabolic model of Mycobacterium paraffinicum
File 53378.3.sbml in the GitHub repository emmamglass/ProbioticsAndWomensHealth.

The model has 1588 reactions, 1711 metabolites and 2304 genes. Metabolites by compartment: cytosol 1665, extracellular 46.
The model file names no subsystems; reactions are grouped by the subsystem or pathway that their identifiers have in BiGG, VMH, KEGG or MetaCyc, so a group may be only a fragment of its pathway.

Subsystems (reactions, genes):
- Reactions with no subsystem: 124, 273
- Purine metabolism: 83, 155
- Porphyrin and chlorophyll metabolism: 51, 68
- Pyrimidine metabolism: 48, 67
- Exchange and demand reactions: 47, 0
- Fatty acid biosynthesis: 43, 125
- Arginine and proline metabolism: 38, 94
- Transport: 36, 0
- Phenylalanine metabolism: 32, 129
- Glycine, serine and threonine metabolism: 32, 62
- Cysteine and methionine metabolism: 29, 38
- Metabolism of xenobiotics by cytochrome P450: 29, 22
- Glycolysis / Gluconeogenesis: 28, 116
- Fatty acid elongation: 26, 99
- Ubiquinone and other terpenoid-quinone biosynthesis: 26, 65
- Tyrosine metabolism: 26, 39
- Alanine, aspartate and glutamate metabolism: 24, 38
- Valine, leucine and isoleucine degradation: 21, 182
- Pentose phosphate pathway: 21, 34
- Glycerophospholipid metabolism: 21, 28
- Benzoate degradation: 20, 74
- Nicotinate and nicotinamide metabolism: 20, 27
- Phenylalanine, tyrosine and tryptophan biosynthesis: 18, 25
- Starch and sucrose metabolism: 18, 34
- Pyruvate metabolism: 17, 58
- Tryptophan metabolism: 17, 57
- Terpenoid backbone biosynthesis: 17, 14
- Valine, leucine and isoleucine biosynthesis: 17, 20
- Methane metabolism: 16, 51
- Histidine metabolism: 16, 48
- Fructose and mannose metabolism: 15, 27
- Steroid hormone biosynthesis: 15, 14
- Glyoxylate and dicarboxylate metabolism: 15, 56
- Folate biosynthesis: 15, 18
- Chlorocyclohexane and chlorobenzene degradation: 14, 30
- Pantothenate and CoA biosynthesis: 14, 27
- Drug metabolism - other enzymes: 14, 16
- One carbon pool by folate: 14, 12
- Citrate cycle (TCA cycle): 13, 23
- Biosynthesis of 12-, 14- and 16-membered macrolides: 13, 7
- Fatty Acid Degradation: 12, 206
- Amino sugar and nucleotide sugar metabolism: 12, 17
- Glutathione metabolism: 12, 17
- Lysine biosynthesis: 11, 27
- Galactose metabolism: 11, 28
- Steroid biosynthesis: 11, 2
- Aminobenzoate degradation: 11, 20
- Lipopolysaccharide biosynthesis: 11, 12
- Limonene and pinene degradation: 10, 108
- Sulfur metabolism: 10, 39
- Selenocompound metabolism: 10, 33
- Butanoate metabolism: 10, 28
- Riboflavin metabolism: 10, 11
- Chloroalkane and chloroalkene degradation: 9, 60
- Propanoate metabolism: 9, 16
- Pentose and glucuronate interconversions: 9, 46
- Vitamin B6 metabolism: 9, 11
- Streptomycin biosynthesis: 9, 17
- Geraniol degradation: 8, 65
- beta-Alanine metabolism: 8, 139
- Xylene degradation: 8, 10
- Drug metabolism - cytochrome P450: 8, 24
- Peptidoglycan biosynthesis: 8, 11
- Glycerolipid metabolism: 8, 70
- Thiamine metabolism: 8, 10
- Biotin metabolism: 7, 13
- Fluorobenzoate degradation: 7, 13
- Toluene degradation: 7, 31
- Caprolactam degradation: 7, 45
- Carotenoid biosynthesis: 7, 6
- Steroid degradation: 7, 37
- Naphthalene degradation: 7, 24
- Biosynthesis of type II polyketide products: 7, 6
- Taurine and hypotaurine metabolism: 6, 6
- alpha-Linolenic acid metabolism: 6, 9
- Lysine degradation: 6, 32
- Glucosinolate biosynthesis: 6, 1
- Nitrogen metabolism: 6, 26
- Arachidonic acid metabolism: 6, 3
- Monoterpenoid biosynthesis: 6, 15
- Biosynthesis of unsaturated fatty acids: 5, 62
- Cyanoamino acid metabolism: 5, 7
- D-Arginine and D-ornithine metabolism: 5, 26
- Styrene degradation: 5, 12
- Primary bile acid biosynthesis: 5, 12
- Polycyclic aromatic hydrocarbon degradation: 5, 8
- Butirosin and neomycin biosynthesis: 4, 5
- Ascorbate and aldarate metabolism: 4, 29
- Penicillin and cephalosporin biosynthesis: 4, 7
- Carbon fixation pathways in prokaryotes: 4, 11
- Nitrotoluene degradation: 4, 4
- C5-Branched dibasic acid metabolism: 4, 11
- Novobiocin biosynthesis: 4, 2
- fatty acid beta-oxidation II (peroxisome): 3, 66
- Retinol metabolism: 3, 28
- Synthesis and degradation of ketone bodies: 3, 12
- Biosynthesis of ansamycins: 3, 6
- Carbon fixation in photosynthetic organisms: 3, 6
- D-Glutamine and D-glutamate metabolism: 3, 5
- D-Alanine metabolism: 3, 5
- phytyl diphosphate biosynthesis: 3, 1
- Inositol phosphate metabolism: 3, 3
- Sphingolipid metabolism: 2, 7
- Aminoacyl-tRNA biosynthesis: 2, 6
- Phenylpropanoid biosynthesis: 2, 7
- molybdenum cofactor biosynthesis: 2, 8
- Polyketide sugar unit biosynthesis: 2, 1
- Ether lipid metabolism: 2, 6
- Tetracycline biosynthesis: 2, 3
- Biosynthesis of siderophore group nonribosomal peptides: 2, 3
- Phosphonate and phosphinate metabolism: 2, 2
- Puromycin biosynthesis: 2, 2
- capsaicin biosynthesis: 2, 0
- unsaturated, even numbered fatty acid beta-oxidation: 1, 50
- Ethylbenzene degradation: 1, 7
- cyanate degradation: 1, 8
- pyruvate fermentation to acetate and lactate I: 1, 21
- superpathway of cytosolic glycolysis (plants), pyruvate dehydrogenase and TCA cycle: 1, 12
- Tropane, piperidine and pyridine alkaloid biosynthesis: 1, 5
- staurosporine biosynthesis: 1, 1
- citrate lyase activation: 1, 1
- Clavulanic acid biosynthesis: 1, 2
- 4-hydroxyphenylacetate degradation: 1, 3
- Lipoic acid metabolism: 1, 2
- N-Glycan biosynthesis: 1, 5
- Sesquiterpenoid and triterpenoid biosynthesis: 1, 3
- bile acid 7alpha-dehydroxylation: 1, 2
- trehalose degradation I (low osmolarity): 1, 1
- enterobacterial common antigen biosynthesis: 1, 1
- nylon-6 oligomer degradation: 1, 1
- gallate degradation II: 1, 2
- beta-alanine biosynthesis II: 1, 7
- Bisphenol degradation: 1, 3
- rebeccamycin biosynthesis: 1, 1
- superpathway of seleno-compound metabolism: 1, 3
- methanol oxidation to carbon dioxide: 1, 2
- 4-hydroxymandelate degradation: 1, 1
- phenazine-1-carboxylate biosynthesis: 1, 1
- sulfide oxidation III (persulfide dioxygenase): 1, 1
- Biosynthesis of vancomycin group antibiotics: 1, 1
- S-methyl-5'-thioadenosine degradation III: 1, 1
- Dioxin degradation: 1, 2
- acetyl-CoA fermentation to butanoate II: 1, 1
- mevalonate pathway II (archaea): 1, 0
- type IV lipoteichoic acid biosynthesis (S. pneumoniae): 1, 0
- L-lysine biosynthesis I: 1, 0
- poly(ribitol phosphate) wall teichoic acid biosynthesis I (B. subtilis): 1, 0
- superpathway of phospholipid biosynthesis I (bacteria): 1, 0
- anaerobic aromatic compound degradation (Thauera aromatica): 1, 0
- iron reduction and absorption: 1, 0
- 1,3-propanediol biosynthesis (engineered): 1, 0

Biomass reaction Biomass Reaction: 0.4 Protein biosynthesis + 0.15 RNA transcription + 0.05 DNA replication + 0.05 Lipid + 0.2 Cell Wall polymer + 0.2 Cofactor Pool + 20 H2O + 20 ATP => Biomass + 20 ADP + 20 Phosphate